Organism: Mucuna pruriens. Proteins placed by automatic annotation (unreviewed entries).

Member: alanine--glyoxylate transaminase (EC 2.6.1.44); glycine transaminase (EC 2.6.1.4). Genes: GGAT2 (CR513_09140, A0A371HVU0)
  glyoxylate + L-alanine = glycine + pyruvate [RHEA:24248]
  glycine + 2-oxoglutarate = glyoxylate + L-glutamate [RHEA:14089]
Other members. Genes: ALAAT2 (CR513_15119, A0A371HFH6)

Pathway: C4 acid pathway (photosynthesis) in Mucuna pruriens.
